One subsystem of KBase model GCF_001189535.1, a genome-scale metabolic model of Arsenicicoccus sp. oral taxon 190: 37 reactions and 27 genes.
The model file names no subsystems; reactions are grouped by the subsystem or pathway that their identifiers have in BiGG, VMH, KEGG or MetaCyc, so a group may be only a fragment of its pathway.

1. ATP:CMP phosphotransferase, EC 2.7.4.14, 2.7.4.25
   ATP + CMP + H+ ⇌ ADP + CDP  (cytosol)
   Genes: ADJ73_RS11980
   KEGG R00512

2. ATP:CDP phosphotransferase, EC 2.7.4.6
   ATP + CDP ⇌ ADP + CTP  (cytosol)
   Genes: ADJ73_RS09825
   KEGG R00570

3. UTP:ammonia ligase(ADP-forming), EC 6.3.4.2
   ATP + NH3 + UTP ⇌ ADP + Phosphate + CTP + 2 H+  (cytosol)
   Genes: ADJ73_RS10980
   KEGG R00571

4. CTP aminohydrolase, EC 3.5.4.13
   H2O + CTP + H+ → NH3 + UTP  (cytosol)
   Genes: ADJ73_RS03105
   KEGG R00568

5. UTP:L-glutamine amido-ligase (ADP-forming), EC 6.3.4.2
   H2O + ATP + L-Glutamine + UTP → ADP + Phosphate + L-Glutamate + CTP + 2 H+  (cytosol)
   Genes: ADJ73_RS10980
   KEGG R00573

6. 2'-Deoxyuridine 5'-triphosphate:oxydized-thioredoxin 2'-oxidoreductase, EC 1.17.4.2
   CTP + trdrd → H2O + dCTP + trdox  (cytosol)
   KEGG R02022

7. ATP:dCDP phosphotransferase, EC 2.7.4.6
   ATP + dCDP ⇌ ADP + dCTP  (cytosol)
   Genes: ADJ73_RS09825
   KEGG R02326

8. dCTP aminohydrolase, EC 3.5.4.13
   H2O + H+ + dCTP → NH3 + dUTP  (cytosol)
   Genes: ADJ73_RS03105
   KEGG R02325

9. ATP:dUDP phosphotransferase, EC 2.7.4.6
   ATP + dUDP ⇌ ADP + dUTP  (cytosol)
   Genes: ADJ73_RS09825
   KEGG R02331

10. dUTP nucleotidohydrolase, EC 3.6.1.19, 3.6.1.23
   H2O + dUTP → PPi + 2 H+ + dUMP  (cytosol)
   Genes: ADJ73_RS13235
   KEGG R02100

11. ATP:deoxyuridine 5'-phosphotransferase, EC 2.7.1.21
   ATP + Deoxyuridine ⇌ ADP + H+ + dUMP  (cytosol)
   Genes: ADJ73_RS13280
   KEGG R02099

12. 2'-Deoxyuridine 5'-monophosphate phosphohydrolase, EC 3.1.3.5
   H2O + dUMP → Phosphate + Deoxyuridine  (cytosol)
   Genes: ADJ73_RS09540
   KEGG R02102

13. deoxyuridine:orthophosphate 2-deoxy-D-ribosyltransferase, EC 2.4.2.1, 2.4.2.23, 2.4.2.3
   Phosphate + Deoxyuridine ⇌ Uracil + deoxyribose-1-phosphate  (cytosol)
   Genes: ADJ73_RS16050
   KEGG R02484

14. uracil hydro-lyase (adding D-ribose 5-phosphate;pseudouridine-5'-phosphate-forming), EC 3.2.-.-, 4.2.1.70
   Uracil + ribose-5-phosphate → H2O + Pseudouridine 5'-phosphate  (cytosol)
   Genes: (ADJ73_RS08170 and ADJ73_RS10010) or (ADJ73_RS11970 and ADJ73_RS10675)
   KEGG R01055

15. UMP:diphosphate phospho-alpha-D-ribosyltransferase, EC 2.4.2.9
   Uracil + PRPP → PPi + H+ + UMP  (cytosol)
   Genes: ADJ73_RS02745 and ADJ73_RS11180
   KEGG R00966

16. Uridine 5'-monophosphate phosphohydrolase, EC 3.1.3.5
   H2O + UMP → Phosphate + Uridine  (cytosol)
   Genes: ADJ73_RS09540
   KEGG R00963

17. Uridine:phosphate alpha-D-ribosyltransferase, EC 2.4.2.2, 2.4.2.3
   Phosphate + Uridine ⇌ Uracil + Ribose 1-phosphate  (cytosol)
   Genes: ADJ73_RS16165
   KEGG R01876

18. ATP:UMP phosphotransferase, EC 2.7.4.14, 2.7.4.22, 2.7.4.4
   ATP + H+ + UMP → ADP + UDP  (cytosol)
   KEGG R00158

19. thymidine:phosphate deoxy-alpha-D-ribosyltransferase, EC 2.4.2.2, 2.4.2.4
   Phosphate + Thymidine ⇌ Thymine + deoxyribose-1-phosphate  (cytosol)
   Genes: ADJ73_RS16125
   KEGG R01570

20. 5,10-Methylenetetrahydrofolate:dUMP C-methyltransferase, EC 2.1.1.45
   5-10-Methylenetetrahydrofolate + dUMP → dTMP + Dihydrofolate  (cytosol)
   Genes: ADJ73_RS14635
   KEGG R02101

21. Thymidylate 5'-phosphohydrolase, EC 3.1.3.35, 3.1.3.5
   H2O + dTMP → Phosphate + Thymidine  (cytosol)
   Genes: ADJ73_RS09540
   KEGG R01569

22. ATP:thymidine 5'-phosphotransferase, EC 2.7.1.21
   ATP + Thymidine ⇌ ADP + H+ + dTMP  (cytosol)
   Genes: ADJ73_RS13280
   KEGG R01567

23. ATP:dTMP phosphotransferase, EC 2.7.4.12, 2.7.4.13, 2.7.4.9
   ATP + H+ + dTMP ⇌ ADP + dTDP  (cytosol)
   Genes: ADJ73_RS07205
   KEGG R02094

24. ATP:dTDP phosphotransferase, EC 2.7.4.6
   ATP + dTDP ⇌ ADP + TTP  (cytosol)
   Genes: ADJ73_RS09825
   KEGG R02093

25. NADPH:oxidized-thioredoxin oxidoreductase, EC 1.6.4.5, 1.8.1.9
   NADPH + H+ + trdox ⇌ NADP + trdrd  (cytosol)
   Genes: ADJ73_RS13720 and ADJ73_RS05265
   KEGG R02016

26. ATP:UDP phosphotransferase, EC 2.7.4.6
   ATP + UDP ⇌ ADP + UTP  (cytosol)
   Genes: ADJ73_RS09825
   KEGG R00156

27. ATP:dCMP phosphotransferase, EC 2.7.4.14, 2.7.4.25
   ATP + H+ + dCMP ⇌ ADP + dCDP  (cytosol)
   Genes: ADJ73_RS11980
   KEGG R01665

28. 2'-Deoxycytidine 5'-monophosphate phosphohydrolase, EC 3.1.3.-, 3.1.3.5
   H2O + dCMP → Phosphate + Deoxycytidine  (cytosol)
   Genes: ADJ73_RS09540
   KEGG R01664

29. Deoxycytidine aminohydrolase, EC 3.5.4.14, 3.5.4.5
   H2O + H+ + Deoxycytidine → NH3 + Deoxyuridine  (cytosol)
   Genes: ADJ73_RS16170
   KEGG R02485

30. Orotidine-5'-phosphate:diphosphate phospho-alpha-D-ribosyl-transferase, EC 2.4.2.10
   PRPP + Orotate → PPi + H+ + Orotidylic acid  (cytosol)
   Genes: ADJ73_RS01800
   KEGG R01870

31. orotidine-5'-phosphate carboxy-lyase (UMP-forming), EC 4.1.1.23
   H+ + Orotidylic acid → CO2 + UMP  (cytosol)
   Genes: ADJ73_RS11205
   KEGG R00965

32. (S)-Dihydroorotate amidohydrolase, EC 3.5.2.3
   H2O + S-Dihydroorotate ⇌ H+ + N-Carbamoyl-L-aspartate  (cytosol)
   Genes: ADJ73_RS11190
   KEGG R01993

33. Cytidine-5'-monophosphate phosphohydrolase, EC 3.1.3.5, 3.1.3.91
   H2O + CMP → Phosphate + Cytidine  (cytosol)
   Genes: ADJ73_RS09540
   KEGG R00511

34. ITP:cytidine 5'-phosphotransferase, EC 2.7.1.48
   ITP + Cytidine ⇌ CMP + H+ + IDP  (cytosol)
   Genes: ADJ73_RS11980
   KEGG R00962

35. Cytidine aminohydrolase, EC 3.5.4.5
   H2O + H+ + Cytidine → NH3 + Uridine  (cytosol)
   Genes: ADJ73_RS16170
   KEGG R01878

36. hydrogen-carbonate:L-glutamine amido-ligase (ADP-forming, carbamate-phosphorylating), EC 6.3.5.5
   H2O + 2 ATP + L-Glutamine + H2CO3 → 2 ADP + Phosphate + L-Glutamate + 2 H+ + Carbamoylphosphate  (cytosol)
   Genes: ADJ73_RS11200 and ADJ73_RS11195
   KEGG R00575

37. Carbamoyl-phosphate:L-aspartate carbamoyltransferase, EC 2.1.3.2
   L-Aspartate + Carbamoylphosphate → Phosphate + H+ + N-Carbamoyl-L-aspartate  (cytosol)
   Genes: ADJ73_RS11185
   KEGG R01397

Genes: ADJ73_RS11980, ADJ73_RS09825, ADJ73_RS09540, ADJ73_RS11205, ADJ73_RS01800, ADJ73_RS11190, ADJ73_RS16125, ADJ73_RS13280, ADJ73_RS08170, ADJ73_RS10010, ADJ73_RS11970, ADJ73_RS10675, ADJ73_RS02745, ADJ73_RS11180, ADJ73_RS10980, ADJ73_RS11185, ADJ73_RS03105, ADJ73_RS11200, ADJ73_RS11195, ADJ73_RS16165, ADJ73_RS16170, ADJ73_RS16050, ADJ73_RS13235, ADJ73_RS07205, ADJ73_RS13720, ADJ73_RS05265, ADJ73_RS14635

Subsystem: Pyrimidine metabolism